# Coenzyme metabolism > molybdenum cofactor biosynthesis > modification

Organism: Brassica rapa
Source: MapMan bin assignment (PLAZA 5.0)

Coenzyme metabolism > molybdenum cofactor biosynthesis > modification > molybdopterin sulfurase (ABA3) (1):
BraA06t24417Z

Identifier: 7.1.4
Parent bin: Coenzyme metabolism > molybdenum cofactor biosynthesis
Child terms with annotated genes: Coenzyme metabolism > molybdenum cofactor biosynthesis > modification > molybdopterin sulfurase (ABA3) (1)
